Pathway: Coronavirus disease - COVID-19 - Monodelphis domestica (gray short-tailed opossum)
KEGG pathway mdo05171
Organism: Monodelphis domestica (gray short-tailed opossum) (Eukaryotes > Animals > Mammals > Didelphimorphia)
Genes are placed on KEGG's reference pathway by orthology. The organism may not use every step.
Class: Human Diseases > Infectious disease: viral

Interactions and regulation (reference wiring, genes placed by orthology):
  Key: -> activation, -| inhibition, => induced expression, =| repressed expression, --- binding, -+- dissociation, ..> indirect effect, -/- lost interaction, ... state change.
  Angiotensin II -> AGTR1
  ACE2 -/- Angiotensin (1-7)
  Angiotensin (1-7) -/- MAS1
  CYBB -> Superoxide/Hydrogen peroxide
  Superoxide/Hydrogen peroxide -> NFKB1/RELA
  NFKB1/RELA => TNF; IL6; IL1B; IL12A/IL12B; MMP3; MMP1; 103093665 [CCL2]; IL8
  TNF -> TNFRSF1A
  TNFRSF1A -> NFKBIA/NFKBIB (indirect effect)
  HBEGF -> EGFR
  ADAM17 -> TNF; HBEGF; IL6R
  RNA -/- the complex of RPS2 group (RPS2, RPS3, RPS3A, RPS4X, RPS4Y1, RPS5, RPS6, RPS7, RPS8, RPS9, RPS10, RPS11, RPS12, RPS13, RPS14, RPS15, RPS15A, RPS16, RPS17, RPS18, RPS19, RPS20, RPS21, RPS24, RPS25, RPS26, RPS27, RPS27L, RPS27A, RPS28, RPS29, FAU, RPSA, 100016216 [RP-S4e], 100015376 [RP-S23e], 103095046 [RP-S23e], 103099014 [RP-S29e]) + RPL3L group (RPL3L, RPL3, RPL4, RPL5, RPL6, RPL7, RPL7A, RPL8, RPL9, RPL10, RPL10A, RPL11, RPL12, RPL13, RPL13A, RPL14, RPL15, RPL17, RPL18, RPL18A, RPL19, RPL21, RPL22L1, RPL22, RPL23, RPL23A, RPL24, RSL24D1, RPL26, RPL26L1, RPL27, RPL27A, RPL28, RPL29, RPL30, RPL31, RPL32, RPL34, RPL35, RPL35A, RPL36, RPL37, RPL37A, RPL38, RPL39, UBA52, RPL36A, RPLP0, RPLP1, RPLP2, 100013044 [RP-L10e], 103100809 [RP-L29e], 100012489 [RP-L36e], 100010138 [RP-L37Ae], 100014619 [RP-L37Ae], 100018938 [RP-L37Ae], 100617059 [RP-L37Ae], 100619814 [RP-L37Ae], 100617457 [RP-L39e], 100619355 [RP-L40e], 100018015 [RP-L44e], 100619384 [RP-L44e], 100019315 [RP-LP1], 100619736 [RP-LP2], 103098242 [RP-LP2])
  IL6 -> IL6R
  IL6R -> IL6ST
  IL6ST -> JAK1
  JAK1 -> STAT3
  STAT3 -> NFKB1/RELA
  IL6 -> the complex of IL6R + IL6ST
  the complex of IL6R + IL6ST -> JAK1
  SYK -> PIK3CA group (PIK3CA, PIK3CB, PIK3CD, PIK3R5, PIK3R1, PIK3R2, PIK3R3); PLCG1/PLCG2
  PLCG1/PLCG2 -> Diacylglycerol
  Diacylglycerol -> PRKCA/PRKCB
  TLR7/TLR8 -> IRAK1/IRAK4
  IRAK1/IRAK4 -> TRAF6
  TRAF6 -> the complex of MAP3K7 + TAB2
  TLR3 -> TRAF3
  TRAF3 -> IKBKE
  IKBKE -> IRF3 (phosphorylation)
  IRF3 => IFN3 group (IFN3, IFN7, IFN4, IFN2, 100021368 [IFNA], 100021419 [IFNA], 100021467 [IFNA]); IFNB1
  MAP3K7 -> MAPK9/MAPK10 (indirect effect)
  MAP3K7 -> CHUK/IKBKB/IKBKG (phosphorylation)
  MAPK9/MAPK10 -> JUN/FOS (phosphorylation)
  CHUK/IKBKB/IKBKG phosphorylates NFKBIB/NFKBIA
  ISG15 --- IFIH1
  IFIH1 -> MAVS
  MAVS -> TRAF3
  100032592 [CASP1]/100032596 [CASP1]/100032610 [CASP1] -> IL1B
  ISG15 --- IRF3
  CGAS -> Cyclic GMP-AMP
  Cyclic GMP-AMP -> STING1
  IFNAR2 --- JAK1/TYK2
  JAK1/TYK2 -> STAT1 (phosphorylation)
  STAT1 --- IRF9
  IRF9 => ADAR; OAS3/OAS1/100028841 [OAS]; EIF2AK2
  100015122 [IGH] group (100015122 [IGH], 100015252 [IGH], 100015424 [IGH], 100015499 [IGH], 100015641 [IGH], 103098203 [IGH]) --- C1QA group (C1QA, C1QB, C1QC, C1R, C1RL, C1S)
  C1QA group -> C2; C4A
  CFB -> C3/100028784 [C3]
  C3/100028784 [C3] -> C3AR1
  C5 -> C5 group (C5, C6, C7, C8A, C8B, C8G, C9); C5AR1
  C5AR1 -> SELP; VWF (indirect effect)
  C6 group (C6, C7, C8A, C8B, C8G, C9) -> C5 group
  100016460 [MBL] -> MASP1/MASP2
  MASP1/MASP2 -> MASP1; F2
  F2 -> F13A1/F13B

Genes:
  PIK3CA (100010412): phosphatidylinositol-4,5-bisphosphate 3-kinase catalytic subunit alpha [K00922; EC 2.7.1.153]
  PIK3CB (100017332): phosphatidylinositol-4,5-bisphosphate 3-kinase catalytic subunit beta [K00922; EC 2.7.1.153]
  PIK3CD (100024769): phosphatidylinositol-4,5-bisphosphate 3-kinase catalytic subunit delta [K00922; EC 2.7.1.153]
  PLCG1 (100032696): phospholipase [K01116; EC 3.1.4.11]
  ACE (100025797): angiotensin I converting enzyme [K01283; EC 3.4.15.1]
  F2 (100015821): coagulation factor II, thrombin [K01313; EC 3.4.21.5]
  C1R (100016799): complement C1r [K01330; EC 3.4.21.41]
  C1RL (100016836): complement C1r subcomponent-like protein [K01330; EC 3.4.21.41]
  C1S (100016766): complement C1s [K01331; EC 3.4.21.42]
  C2 (100025443): complement C2 [K01332; EC 3.4.21.43]
  CFB (107648882): complement factor B [K01335; EC 3.4.21.47]
  100032592: caspase-1-like [K01370; EC 3.4.22.36]
  100032596: caspase-1-like [K01370; EC 3.4.22.36]
  100032610: caspase-1-like [K01370; EC 3.4.22.36]
  MMP1 (100012472): interstitial collagenase [K01388; EC 3.4.24.7]
  MMP3 (100011059): stromelysin-1 [K01394; EC 3.4.24.17]
  NFKB1 (100014446): nuclear factor kappa [K02580]
  NFKBIB (100013691): NFKB inhibitor beta [K02581]
  PIK3R5 (100012464): phosphoinositide-3-kinase regulatory subunit 5 [K02649]
  PIK3R1 (100019317): phosphoinositide-3-kinase regulatory subunit 1 [K02649]
  PIK3R2 (100032726): phosphoinositide-3-kinase regulatory subunit 2 [K02649]
  PIK3R3 (100616957): phosphoinositide-3-kinase regulatory subunit 3 [K02649]
  PRKCA (100024674): protein kinase [K02677; EC 2.7.11.13]
  RPL10A (100028440): ribosomal protein L10a [K02865]
  RPL10 (100011942): ribosomal protein L10 [K02866]
  100013044: 60S ribosomal protein L10-like [K02866]
  RPL11 (100010201): ribosomal protein L11 [K02868]
  RPL12 (100011192): ribosomal protein L12 [K02870]
  RPL13A (100021957): ribosomal protein L13a [K02872]
  RPL13 (100019313): ribosomal protein L13 [K02873]
  RPL14 (100032471): ribosomal protein L14 [K02875]
  RPL15 (100024612): ribosomal protein L15 [K02877]
  RPL17 (100014814): ribosomal protein L17 [K02880]
  RPL18A (100010185): ribosomal protein L18a [K02882]
  RPL18 (751077): ribosomal protein L18 [K02883]
  RPL19 (100017843): ribosomal protein L19 [K02885]
  RPL21 (100019632): ribosomal protein L21 [K02889]
  RPL22L1 (100010559): ribosomal protein L22 like 1 [K02891]
  RPL22 (100018531): ribosomal protein L22 [K02891]
  RPL23A (100024883): ribosomal protein L23a [K02893]
  RPL23 (100016842): ribosomal protein L23 [K02894]
  RPL24 (100016347): ribosomal protein L24 [K02896]
  RSL24D1 (100028157): ribosomal L24 domain containing 1 [K02896]
  RPL26 (100013128): ribosomal protein L26 [K02898]
  RPL26L1 (100026614): ribosomal protein L26 like 1 [K02898]
  RPL27A (100029451): ribosomal protein L27a [K02900]
  RPL27 (100010354): ribosomal protein L27 [K02901]
  RPL28 (100015531): ribosomal protein L28 [K02903]
  RPL29 (100031121): ribosomal protein L29 [K02905]
  103100809: 60S ribosomal protein L29-like [K02905]
  RPL30 (100030332): ribosomal protein L30 [K02908]
  RPL31 (100013091): ribosomal protein L31 [K02910]
  RPL32 (100025329): ribosomal protein L32 [K02912]
  RPL34 (100010858): ribosomal protein L34 [K02915]
  RPL35A (100014850): ribosomal protein L35a [K02917]
  RPL35 (100018848): ribosomal protein L35 [K02918]
  100012489: 60S ribosomal protein L36-like [K02920]
  RPL36 (100019132): ribosomal protein L36 [K02920]
  100010138: putative 60S ribosomal protein L37a [K02921]
  RPL37A (100013459): ribosomal protein L37a [K02921]
  100014619: 60S ribosomal protein L37a-like [K02921]
  100018938: putative 60S ribosomal protein L37a [K02921]
  100617059: 60S ribosomal protein L37a-like [K02921]
  100619814: 60S ribosomal protein L37a-like [K02921]
  RPL37 (100018426): ribosomal protein L37 [K02922]
  RPL38 (100028260): ribosomal protein L38 [K02923]
  100617457: 60S ribosomal protein L39 [K02924]
  RPL39 (100618247): ribosomal protein L39 [K02924]
  RPL3L (100011918): ribosomal protein L3 like [K02925]
  RPL3 (100012521): ribosomal protein L3 [K02925]
  UBA52 (100012532): ubiquitin A-52 residue ribosomal protein fusion product 1 [K02927]
  100619355: ubiquitin [K02927]
  100018015: 60S ribosomal protein L36a [K02929]
  100619384: 60S ribosomal protein L36a [K02929]
  RPL36A (107650296): ribosomal protein L36a [K02929]
  RPL4 (100025004): ribosomal protein L4 [K02930]
  RPL5 (100026006): ribosomal protein L5 [K02932]
  RPL6 (100029036): ribosomal protein L6 [K02934]
  RPL7A (100018260): ribosomal protein L7a [K02936]
  RPL7 (100028288): ribosomal protein L7 [K02937]
  RPL8 (100013514): ribosomal protein L8 [K02938]
  RPL9 (100016136): ribosomal protein L9 [K02940]
  RPLP0 (100014381): ribosomal protein lateral stalk subunit P0 [K02941]
  100019315: 60S acidic ribosomal protein P1 [K02942]
  RPLP1 (100026382): 60S acidic ribosomal protein P1 [K02942]
  RPLP2 (100031349): ribosomal protein lateral stalk subunit P2 [K02943]
  100619736: 60S acidic ribosomal protein P2-like [K02943]
  103098242: 60S acidic ribosomal protein P2-like [K02943]
  RPS10 (100025771): ribosomal protein S10 [K02947]
  RPS11 (100021930): ribosomal protein S11 [K02949]
  RPS12 (100025315): ribosomal protein S12 [K02951]
  RPS13 (100020317): ribosomal protein S13 [K02953]
  RPS14 (100024406): ribosomal protein S14 [K02955]
  RPS15A (100617912): ribosomal protein S15a [K02957]
  RPS15 (100020818): ribosomal protein S15 [K02958]
  RPS16 (100011984): ribosomal protein S16 [K02960]
  RPS17 (100018420): ribosomal protein S17 [K02962]
  RPS18 (100027117): ribosomal protein S18 [K02964]
  RPS19 (100013309): ribosomal protein S19 [K02966]
  RPS20 (100030026): ribosomal protein S20 [K02969]
  RPS21 (100020609): ribosomal protein S21 [K02971]
  100015376: 40S ribosomal protein S23 [K02973]
  103095046: 40S ribosomal protein S23 [K02973]
  RPS24 (100013927): ribosomal protein S24 [K02974]
  RPS25 (100616922): ribosomal protein S25 [K02975]
  RPS26 (100028041): ribosomal protein S26 [K02976]
  RPS27A (100032038): ribosomal protein S27a [K02977]
  RPS27 (100020225): ribosomal protein S27 [K02978]
  RPS27L (100022900): ribosomal protein S27 like [K02978]
  RPS28 (103098830): ribosomal protein S28 [K02979]
  RPS29 (100028895): ribosomal protein S29 [K02980]
  103099014: 40S ribosomal protein S29-like [K02980]
  RPS2 (100011063): ribosomal protein S2 [K02981]
  FAU (100017557): FAU, ubiquitin like and ribosomal protein S30 fusion [K02983]
  RPS3A (100018148): ribosomal protein S3A [K02984]
  RPS3 (100010657): ribosomal protein S3 [K02985]
  100016216: 40S ribosomal protein S4 [K02987]
  RPS4X (554195): ribosomal protein S4, X-linked [K02987]
  RPS4Y1 (554196): ribosomal protein S4, Y-linked 1 [K02987]
  RPS5 (100017861): 40S ribosomal protein S5-like [K02989]
  RPS6 (100010172): ribosomal protein S6 [K02991]
  RPS7 (100028369): ribosomal protein S7 [K02993]
  RPS8 (100025028): ribosomal protein S8 [K02995]
  RPS9 (100019603): ribosomal protein S9 [K02997]
  RPSA (100022286): ribosomal protein SA [K02998]
  TNF (100023069): tumor necrosis factor [K03156]
  TNFRSF1A (103104450): TNF receptor superfamily member 1A [K03158]
  TRAF3 (100017361): TNF receptor associated factor 3 [K03174]
  TRAF6 (100010055): TNF receptor associated factor 6 [K03175; EC 2.3.2.27]
  VWF (100014453): von Willebrand factor [K03900]
  FGA (100024376): fibrinogen alpha chain [K03903]
  FGB (100024397): fibrinogen beta chain [K03904]
  FGG (100024349): fibrinogen gamma chain [K03905]
  F13B (100026534): coagulation factor XIII, B polypeptide [K03906]
  F13A1 (100020636): coagulation factor XIII, A1 polypeptide [K03917; EC 2.3.2.13]
  C1QA (100025524): complement C1q A chain [K03986]
  C1QB (100029312): complement C1q B chain [K03987]
  C1QC (100025508): complement C1q C chain [K03988]
  C4A (100025543): complement component 4A (Rodgers blood group) [K03989]
  C3 (100020034): complement C3 [K03990]
  100028784: A.superbus venom factor 1-like [K03990]
  100016460: mannose-binding protein A-like [K03991]
  MASP1 (100012016): mannan binding lectin serine peptidase 1 [K03992; EC 3.4.21.-]
  MASP2 (100018957): mannan-binding lectin serine peptidase 2 [K03993; EC 3.4.21.104]
  C5 (100015572): complement C5 [K03994]
  C6 (100018236): complement C6 [K03995]
  C7 (100018307): complement C7 [K03996]
  C8A (100032221): complement C8 alpha chain [K03997]
  C8B (100032214): complement C8 beta chain [K03998]
  C8G (100022339): complement C8 gamma chain [K03999]
  C9 (100019108): complement C9 [K04000]
  C3AR1 (100013370): complement C3a receptor 1 [K04009]
  C5AR1 (100020568): complement C5a receptor 1 [K04010]
  AGTR1 (100017858): angiotensin II receptor type 1 [K04166]
  MAS1 (100027937): MAS1 proto-oncogene, G protein-coupled receptor [K04303]
  EGFR (100029625): epidermal growth factor receptor [K04361; EC 2.7.10.1]
  MAPK3 (100012916): mitogen-activated protein kinase 3 [K04371; EC 2.7.11.24]
  MAPK1 (100028096): mitogen-activated protein kinase 1 [K04371; EC 2.7.11.24]
  FOS (100018285): Fos proto-oncogene, AP-1 transcription factor subunit [K04379]
  TAB2 (100026855): TGF-beta activated kinase 1/MAP3K7 binding protein 2 [K04404]
  MAP3K7 (100019975): mitogen-activated protein kinase kinase kinase 7 [K04427; EC 2.7.11.25]
  MAPK9 (100028089): mitogen-activated protein kinase 9 [K04440; EC 2.7.11.24]
  MAPK10 (100618895): mitogen-activated protein kinase 10 [K04440; EC 2.7.11.24]
  MAPK12 (100010279): mitogen-activated protein kinase 12 [K04441; EC 2.7.11.24]
  MAPK11 (100010891): mitogen-activated protein kinase 11 [K04441; EC 2.7.11.24]
  MAPK14 (100026324): mitogen-activated protein kinase 14 [K04441; EC 2.7.11.24]
  MAPK13 (100028821): mitogen-activated protein kinase 13 [K04441; EC 2.7.11.24]
  JUN (100018774): Jun proto-oncogene, AP-1 transcription factor subunit [K04448]
  CHUK (100027952): conserved helix-loop-helix ubiquitous kinase [K04467; EC 2.7.11.10]
  IL1B (100026024): interleukin 1 beta [K04519]
  STAT3 (100011382): signal transducer and activator of transcription 3 [K04692]
  IRF9 (100030758): interferon regulatory factor 9 [K04693]
  IRAK1 (100029477): interleukin 1 receptor associated kinase 1 [K04730; EC 2.7.11.1]
  IRAK4 (100019202): interleukin 1 receptor associated kinase 4 [K04733; EC 2.7.11.1]
  NFKBIA (100011769): NFKB inhibitor alpha [K04734]
  RELA (100030053): RELA proto-oncogene, NF-kB subunit [K04735]
  IL6R (100020561): interleukin 6 receptor [K05055]
  IL6ST (100017284): interleukin 6 signal transducer [K05060]
  IFNAR2 (103092556): interferon alpha and beta receptor subunit 2 [K05131]
  TLR3 (100014223): toll like receptor 3 [K05401]
  TLR7 (100617460): toll-like receptor 7 [K05404]
  IL6 (103104339): interleukin 6 [K05405]
  IL12A (100018516): interleukin 12A [K05406]
  IRF3 (100030239): interferon regulatory factor 3 [K05411]
  IFN3 (100021290): type I interferon 3 [K05414]
  IFN7 (100021311): type I interferon 7 [K05414]
  IFN4 (100021340): type I interferon 4 [K05414]
  100021368: interferon tau-2-like [K05414]
  100021419: interferon tau-2-like [K05414]
  100021467: interferon alpha-16-like [K05414]
  IFN2 (100021487): type I interferon 2 [K05414]
  IFNB1 (100021258): interferon beta [K05415]
  CSF3 (100016618): colony stimulating factor 3 [K05423]
  IL12B (100030276): interleukin 12B [K05425]
  CSF2 (103094208): colony stimulating factor 2 [K05427]
  IL2 (100619184): interleukin 2 [K05429]
  SYK (100028356): tyrosine-protein kinase SYK [K05855; EC 2.7.10.2]
  PLCG2 (100027579): phospholipase [K05859; EC 3.1.4.11]
  ADAM17 (100032069): ADAM metallopeptidase domain 17 [K06059; EC 3.4.24.86]
  SELP (100019433): selectin P [K06496]
  NRP1 (100018257): neuropilin 1 [K06724]
  100015122: uncharacterized LOC100015122 [K06856]
  100015252: tyrosine-protein phosphatase non-receptor type substrate 1 [K06856]
  100015424: uncharacterized LOC100015424 [K06856]
  100015499: uncharacterized LOC100015499 [K06856]
  100015641: Ig heavy chain Mem5-like [K06856]
  103098203: uncharacterized LOC103098203 [K06856]
  IKBKB (100033031): inhibitor of nuclear factor kappa [K07209; EC 2.7.11.10]
  IKBKG (100022918): inhibitor of nuclear factor kappa [K07210]
  IKBKE (100019578): inhibitor of nuclear factor kappa B kinase subunit epsilon [K07211; EC 2.7.11.10]
  HBEGF (100026152): heparin binding EGF like growth factor [K08523]
  TMPRSS2 (100016391): transmembrane protease, serine 2 [K09633; EC 3.4.21.122]
  ACE2 (100031783): angiotensin I converting enzyme 2 [K09708; EC 3.4.17.23]
  IL8 (100023722): interleukin-8 [K10030]
  TLR2 (100024558): toll like receptor 2 [K10159]
  TLR4 (100014467): toll like receptor 4 [K10160]
  TLR8 (100031968): toll like receptor 8 [K10170]
  JAK1 (100031307): Janus kinase 1 [K11217; EC 2.7.10.2]
  TYK2 (100012931): tyrosine kinase 2 [K11219; EC 2.7.10.2]
  STAT1 (100028917): signal transducer and activator of transcription 1 [K11220]
  ISG15 (100020081): ISG15 ubiquitin-like modifier [K12159]
  IFIH1 (100022390): interferon induced with helicase C domain 1 [K12647; EC 5.6.2.6]
  MAVS (103094760): mitochondrial antiviral signaling protein [K12648]
  STING1 (100025682): transmembrane protein 173 [K12654]
  CXCL10 (103103530): C-X-C motif chemokine ligand 10 [K12671]
  ADAR (100020840): adenosine deaminase, RNA specific [K12968; EC 3.5.4.37]
  OAS3 (100028774): 2'-5'-oligoadenylate synthase 3 [K14216; EC 2.7.7.84]
  100028841: 2'-5'-oligoadenylate synthase 1-like [K14216; EC 2.7.7.84]
  OAS1 (100028903): 2'-5'-oligoadenylate synthase 1 [K14216; EC 2.7.7.84]
  103093665: C-C motif chemokine 2-like [K14624]
  EIF2AK2 (103106286): eukaryotic translation initiation factor 2 alpha kinase 2 [K16195; EC 2.7.11.1]
  CGAS (100021282): Mab-21 domain containing 1 [K17834; EC 2.7.7.86]
  PRKCB (100013346): protein kinase [K19662; EC 2.7.11.13]
  CYBB (100017914): cytochrome b-245 heavy chain [K21421; EC 1.-.-.-]
